Organism: Tarenaya hassleriana
Source: MapMan bin assignment (PLAZA 5.0)

Nuclear pore complex (32):
THA.LOC104802481 THA.LOC104803556 THA.LOC104803757 THA.LOC104805370 THA.LOC104806451 THA.LOC104806485 THA.LOC104808989 THA.LOC104809224 THA.LOC104810067 THA.LOC104810518 THA.LOC104810627 THA.LOC104812443 THA.LOC104812445 THA.LOC104813306 THA.LOC104813581 THA.LOC104814894 THA.LOC104815358 THA.LOC104815529 THA.LOC104816476 THA.LOC104817509 THA.LOC104817965 THA.LOC104818004 THA.LOC104818481 THA.LOC104819823 THA.LOC104822664
THA.LOC104822690 THA.LOC104823155 THA.LOC104823610 THA.LOC104823681 THA.LOC104824773 THA.LOC104825515 THA.LOC104826852

Cargo receptor activities (35):
THA.LOC104823298 THA.LOC104811074 THA.LOC104801294 THA.LOC104812251 THA.LOC104808055 THA.LOC104800912 THA.LOC104808446 THA.LOC104803420 THA.LOC104804319 THA.LOC104816324 THA.LOC104820584 THA.LOC104826824 THA.LOC104821698 THA.LOC104811908 THA.LOC104815866 THA.LOC104805290 THA.LOC104825950 THA.LOC104820277 THA.LOC104819659 THA.LOC104802918 THA.LOC104821791 THA.LOC104819430 THA.LOC104824943 THA.LOC104805711 THA.LOC104818897
THA.LOC104816588 THA.LOC104827286 THA.LOC104827087 THA.LOC104818250 THA.LOC104805768 THA.LOC104816862 THA.LOC104823290 THA.LOC104817368 THA.LOC104807532 THA.LOC104820879

GTPase (3):
THA.LOC104811044, THA.LOC104815105, THA.LOC104799654

Ran-activating (2):
THA.LOC104818782, THA.LOC104823049

Ran-activation accessory (3):
THA.LOC104800749, THA.LOC104815809, THA.LOC104826282

RanGDP-specific nuclear import factor (4):
THA.LOC104807512, THA.LOC104809514, THA.LOC104814197, THA.LOC104825494

MapMan bin: Protein translocation > nucleus > nucleocytoplasmic transport
Identifier: 23.5.1
Parent bin: Protein translocation > nucleus
Child terms with annotated genes: Protein translocation > nucleus > nucleocytoplasmic transport > nuclear pore complex (NPC) (32); Protein translocation > nucleus > nucleocytoplasmic transport > cargo receptor activities (35); Protein translocation > nucleus > nucleocytoplasmic transport > GTPase (Ran) (3); Protein translocation > nucleus > nucleocytoplasmic transport > Ran-activating protein (Ran-GAP) (2); Protein translocation > nucleus > nucleocytoplasmic transport > Ran-activation accessory protein (RanBP1) (3); Protein translocation > nucleus > nucleocytoplasmic transport > RanGDP-specific nuclear import factor (NTF2) (4)
